Organism: Pseudoalteromonas arctica. Proteins placed by automatic annotation (unreviewed entries).

Sub-pathway: glycine from L-serine
Step 1 of 1: glycine hydroxymethyltransferase (EC 2.1.2.1). Genes: glyA (HHO47_03690, A0A7Y0HBK7)
  (6R)-5,10-methylene-5,6,7,8-tetrahydrofolate + glycine + H2O = (6S)-5,6,7,8-tetrahydrofolate + L-serine [RHEA:15481]

Pathway: glycine biosynthesis (amino-acid biosynthesis) in Pseudoalteromonas arctica.
